Organism: Musa acuminata
Source: PlantRegMap (part 4 of 6)
Method: promoter scan with the factor's binding motif, no further support

Genes with the motif in their promoter, continued:
GSMUA_Achr8G31530_001, GSMUA_Achr1G00870_001, GSMUA_Achr1G05640_001, GSMUA_Achr4G09860_001, GSMUA_Achr10G18370_001, GSMUA_Achr2G15360_001, GSMUA_Achr11G02590_001, GSMUA_Achr8G06890_001, GSMUA_Achr6G05190_001, GSMUA_Achr7G18930_001, GSMUA_Achr6G22140_001, GSMUA_Achr2G11650_001, GSMUA_Achr11G02670_001, GSMUA_Achr8G21950_001, GSMUA_Achr1G12980_001, GSMUA_Achr5G28520_001, GSMUA_Achr7G05680_001, GSMUA_Achr2G13170_001, GSMUA_Achr3G18290_001, GSMUA_Achr9G10490_001, GSMUA_Achr1G11940_001, GSMUA_Achr1G12760_001, GSMUA_Achr9G04950_001, GSMUA_Achr11G03760_001, GSMUA_Achr4G33140_001,
GSMUA_AchrUn_randomG11710_001, GSMUA_Achr5G08530_001, GSMUA_Achr6G34980_001, GSMUA_Achr5G05440_001, GSMUA_Achr1G08420_001, GSMUA_Achr4G12320_001, GSMUA_Achr6G04440_001, GSMUA_Achr6G08790_001, GSMUA_Achr5G14770_001, GSMUA_Achr7G10340_001, GSMUA_Achr7G23830_001, GSMUA_Achr11G05010_001, GSMUA_Achr1G20770_001, GSMUA_Achr8G19440_001, GSMUA_Achr9G07420_001, GSMUA_Achr11G06460_001, GSMUA_Achr10G28800_001, GSMUA_Achr9G28180_001, GSMUA_Achr5G23440_001, GSMUA_Achr1G08560_001, GSMUA_Achr7G14980_001, GSMUA_AchrUn_randomG00180_001, GSMUA_Achr8G02400_001, GSMUA_Achr4G32370_001, GSMUA_Achr4G08940_001,
GSMUA_Achr10G11170_001, GSMUA_Achr4G23590_001, GSMUA_Achr11G05720_001, GSMUA_Achr2G10570_001, GSMUA_Achr6G04200_001, GSMUA_Achr3G29850_001, GSMUA_Achr1G06360_001, GSMUA_Achr10G03230_001, GSMUA_Achr5G24090_001, GSMUA_Achr1G07810_001, GSMUA_Achr8G01270_001, GSMUA_Achr8G07880_001, GSMUA_Achr7G16210_001, GSMUA_Achr9G08590_001, GSMUA_Achr7G09620_001, GSMUA_Achr7G15580_001, GSMUA_Achr3G02160_001, GSMUA_AchrUn_randomG27160_001, GSMUA_Achr11G03730_001, GSMUA_Achr3G17690_001, GSMUA_Achr10G01670_001, GSMUA_Achr4G12130_001, GSMUA_Achr11G07480_001, GSMUA_Achr8G06770_001, GSMUA_AchrUn_randomG16240_001,
GSMUA_Achr9G20990_001, GSMUA_Achr9G17630_001, GSMUA_Achr10G30470_001, GSMUA_Achr8G16250_001, GSMUA_Achr11G10880_001, GSMUA_Achr10G12820_001, GSMUA_Achr6G05790_001, GSMUA_Achr6G01300_001, GSMUA_Achr1G17040_001, GSMUA_Achr1G00530_001, GSMUA_Achr6G17530_001, GSMUA_Achr9G15330_001, GSMUA_Achr5G06800_001, GSMUA_Achr9G08950_001, GSMUA_Achr3G30220_001, GSMUA_Achr2G05990_001, GSMUA_Achr11G07710_001, GSMUA_Achr6G26340_001, GSMUA_Achr5G09200_001, GSMUA_Achr9G20600_001, GSMUA_Achr9G26720_001, GSMUA_Achr6G34680_001, GSMUA_Achr3G29080_001, GSMUA_AchrUn_randomG24670_001, GSMUA_Achr11G10710_001,
GSMUA_Achr1G22220_001, GSMUA_Achr6G09200_001, GSMUA_Achr10G29400_001, GSMUA_Achr2G13340_001, GSMUA_Achr5G18790_001, GSMUA_Achr6G34890_001, GSMUA_Achr10G27450_001, GSMUA_Achr10G01970_001, GSMUA_Achr7G00670_001, GSMUA_Achr2G12870_001, GSMUA_Achr4G19940_001, GSMUA_Achr10G06040_001, GSMUA_Achr9G17810_001, GSMUA_Achr11G12180_001, GSMUA_Achr7G26960_001, GSMUA_Achr6G01150_001, GSMUA_Achr7G00340_001, GSMUA_Achr8G11730_001, GSMUA_Achr8G20230_001, GSMUA_Achr9G06140_001, GSMUA_Achr7G12980_001, GSMUA_Achr6G27080_001, GSMUA_Achr11G02720_001, GSMUA_Achr11G09610_001, GSMUA_Achr6G03310_001,
GSMUA_Achr10G12050_001, GSMUA_Achr10G27360_001, GSMUA_Achr4G19670_001, GSMUA_Achr4G12270_001, GSMUA_Achr2G04590_001, GSMUA_Achr7G12500_001, GSMUA_Achr1G17980_001, GSMUA_Achr10G22070_001, GSMUA_Achr1G21900_001, GSMUA_Achr7G21740_001, GSMUA_Achr11G04440_001, GSMUA_Achr6G33050_001, GSMUA_Achr11G18680_001, GSMUA_Achr9G02010_001, GSMUA_Achr7G17380_001, GSMUA_Achr8G32900_001, GSMUA_Achr6G19140_001, GSMUA_AchrUn_randomG19860_001, GSMUA_Achr7G10720_001, GSMUA_Achr5G16550_001, GSMUA_Achr3G03010_001, GSMUA_Achr10G06620_001, GSMUA_Achr10G12200_001, GSMUA_Achr2G20300_001, GSMUA_Achr7G06870_001,
GSMUA_Achr1G08250_001, GSMUA_Achr4G17150_001, GSMUA_Achr8G15300_001, GSMUA_Achr4G20320_001, GSMUA_Achr3G18140_001, GSMUA_Achr1G26900_001, GSMUA_Achr6G29420_001, GSMUA_Achr5G18720_001, GSMUA_Achr1G16310_001, GSMUA_Achr4G01080_001, GSMUA_Achr10G09490_001, GSMUA_Achr7G18730_001, GSMUA_Achr11G23790_001, GSMUA_Achr5G05850_001, GSMUA_Achr8G27970_001, GSMUA_Achr1G18440_001, GSMUA_Achr11G13870_001, GSMUA_Achr4G17610_001, GSMUA_Achr4G01320_001, GSMUA_Achr6G27990_001, GSMUA_Achr1G14270_001, GSMUA_Achr3G23160_001, GSMUA_Achr9G23720_001, GSMUA_Achr4G04630_001, GSMUA_Achr3G18520_001,
GSMUA_Achr9G23740_001, GSMUA_Achr11G26440_001, GSMUA_Achr7G04660_001, GSMUA_Achr11G01140_001, GSMUA_Achr6G15740_001, GSMUA_Achr2G10130_001, GSMUA_Achr5G28670_001, GSMUA_AchrUn_randomG11440_001, GSMUA_Achr2G14650_001, GSMUA_Achr10G00100_001, GSMUA_Achr9G24280_001, GSMUA_Achr11G06640_001, GSMUA_Achr9G30420_001, GSMUA_Achr11G23900_001, GSMUA_Achr3G30840_001, GSMUA_Achr3G27180_001, GSMUA_Achr6G16050_001, GSMUA_Achr4G21110_001, GSMUA_Achr1G03220_001, GSMUA_Achr1G26620_001, GSMUA_Achr5G26630_001, GSMUA_Achr5G18910_001, GSMUA_Achr7G25670_001, GSMUA_Achr4G27370_001, GSMUA_Achr6G36780_001,
GSMUA_Achr3G26040_001, GSMUA_Achr11G19950_001, GSMUA_Achr5G13340_001, GSMUA_Achr1G25720_001, GSMUA_Achr8G28330_001, GSMUA_Achr11G18360_001, GSMUA_AchrUn_randomG09170_001, GSMUA_Achr1G13460_001, GSMUA_Achr2G07590_001, GSMUA_Achr7G09050_001, GSMUA_Achr1G07770_001, GSMUA_Achr7G06020_001, GSMUA_Achr4G01590_001, GSMUA_Achr2G15940_001, GSMUA_Achr8G29080_001, GSMUA_AchrUn_randomG15150_001, GSMUA_Achr8G25450_001, GSMUA_Achr1G19630_001, GSMUA_Achr6G36910_001, GSMUA_Achr2G23030_001, GSMUA_Achr10G05530_001, GSMUA_AchrUn_randomG17980_001, GSMUA_Achr7G22460_001, GSMUA_Achr9G27210_001, GSMUA_Achr8G24410_001,
GSMUA_AchrUn_randomG24850_001, GSMUA_Achr2G04080_001, GSMUA_Achr3G18730_001, GSMUA_Achr6G35970_001, GSMUA_Achr11G14960_001, GSMUA_Achr3G06200_001, GSMUA_Achr5G20050_001, GSMUA_Achr6G08910_001, GSMUA_Achr6G13000_001, GSMUA_Achr1G05090_001, GSMUA_Achr8G29980_001, GSMUA_Achr4G00830_001, GSMUA_AchrUn_randomG28050_001, GSMUA_Achr6G32910_001, GSMUA_Achr2G15620_001, GSMUA_Achr10G17360_001, GSMUA_Achr7G09370_001, GSMUA_Achr6G21830_001, GSMUA_Achr5G01100_001, GSMUA_Achr3G02420_001, GSMUA_Achr3G13180_001, GSMUA_Achr8G03830_001, GSMUA_Achr6G06070_001, GSMUA_Achr8G10000_001, GSMUA_Achr5G13550_001,
GSMUA_Achr1G06370_001, GSMUA_Achr8G29510_001, GSMUA_Achr5G07530_001, GSMUA_Achr8G16870_001, GSMUA_Achr10G14420_001, GSMUA_Achr10G00190_001, GSMUA_Achr10G01860_001, GSMUA_Achr5G10430_001, GSMUA_AchrUn_randomG03860_001, GSMUA_Achr11G15400_001, GSMUA_Achr9G29480_001, GSMUA_Achr8G32360_001, GSMUA_Achr6G05750_001, GSMUA_Achr6G10720_001, GSMUA_Achr8G29380_001, GSMUA_Achr6G03580_001, GSMUA_Achr1G10070_001, GSMUA_Achr9G17710_001, GSMUA_Achr9G01020_001, GSMUA_Achr2G12090_001, GSMUA_Achr11G02500_001, GSMUA_AchrUn_randomG13180_001, GSMUA_Achr5G04170_001, GSMUA_Achr1G23250_001, GSMUA_Achr2G03680_001,
GSMUA_Achr5G00970_001, GSMUA_Achr2G02800_001, GSMUA_Achr6G23990_001, GSMUA_Achr2G04570_001, GSMUA_Achr3G07210_001, GSMUA_Achr4G33020_001, GSMUA_Achr7G12440_001, GSMUA_Achr3G32220_001, GSMUA_Achr5G16450_001, GSMUA_Achr5G18830_001, GSMUA_Achr5G01890_001, GSMUA_Achr5G04720_001, GSMUA_Achr7G08510_001, GSMUA_Achr10G08960_001, GSMUA_Achr4G20070_001, GSMUA_Achr6G29500_001, GSMUA_Achr7G26420_001, GSMUA_Achr11G16330_001, GSMUA_Achr5G21120_001, GSMUA_Achr1G14210_001, GSMUA_Achr5G22950_001, GSMUA_Achr1G07840_001, GSMUA_Achr9G23580_001, GSMUA_Achr6G36810_001, GSMUA_AchrUn_randomG18462_001,
GSMUA_Achr6G33190_001, GSMUA_Achr10G11410_001, GSMUA_Achr9G22690_001, GSMUA_Achr1G21890_001, GSMUA_Achr8G25730_001, GSMUA_Achr3G29520_001, GSMUA_Achr6G01110_001, GSMUA_Achr6G10560_001, GSMUA_Achr7G10640_001, GSMUA_Achr3G25450_001, GSMUA_Achr9G04780_001, GSMUA_Achr7G00850_001, GSMUA_Achr10G25110_001, GSMUA_Achr8G20900_001, GSMUA_Achr1G08150_001, GSMUA_AchrUn_randomG00560_001, GSMUA_Achr6G22190_001, GSMUA_AchrUn_randomG11740_001, GSMUA_Achr9G01530_001, GSMUA_AchrUn_randomG21050_001, GSMUA_Achr8G25370_001, GSMUA_Achr3G18270_001, GSMUA_Achr2G03110_001, GSMUA_Achr2G16450_001, GSMUA_Achr1G07360_001,
GSMUA_Achr8G30200_001, GSMUA_Achr8G12140_001, GSMUA_Achr9G13640_001, GSMUA_Achr3G24850_001, GSMUA_Achr6G07480_001, GSMUA_Achr11G14640_001, GSMUA_Achr3G17280_001, GSMUA_Achr6G30500_001, GSMUA_Achr2G10030_001, GSMUA_Achr7G22560_001, GSMUA_Achr10G15560_001, GSMUA_Achr7G07760_001, GSMUA_Achr1G25240_001, GSMUA_Achr6G16900_001, GSMUA_Achr3G13030_001, GSMUA_Achr7G18910_001, GSMUA_Achr1G23550_001, GSMUA_Achr7G21140_001, GSMUA_Achr3G08000_001, GSMUA_Achr4G07580_001, GSMUA_Achr4G33320_001, GSMUA_Achr3G22510_001, GSMUA_Achr4G24150_001, GSMUA_Achr1G08500_001, GSMUA_Achr9G02810_001,
GSMUA_Achr5G18200_001, GSMUA_Achr7G11120_001, GSMUA_Achr4G16170_001, GSMUA_Achr6G00690_001, GSMUA_Achr2G22260_001, GSMUA_Achr9G28970_001, GSMUA_Achr7G19120_001, GSMUA_Achr6G09680_001, GSMUA_Achr9G15740_001, GSMUA_AchrUn_randomG10780_001, GSMUA_Achr3G29530_001, GSMUA_Achr3G03580_001, GSMUA_Achr3G00720_001, GSMUA_Achr5G12420_001, GSMUA_Achr10G18440_001, GSMUA_Achr6G05470_001, GSMUA_Achr2G01230_001, GSMUA_Achr7G00010_001, GSMUA_Achr3G26640_001, GSMUA_Achr5G12840_001, GSMUA_Achr5G08430_001, GSMUA_Achr6G00410_001, GSMUA_Achr10G04370_001, GSMUA_Achr5G08080_001, GSMUA_Achr6G27580_001,
GSMUA_Achr4G18950_001, GSMUA_AchrUn_randomG18480_001, GSMUA_Achr6G11540_001, GSMUA_Achr8G10760_001, GSMUA_Achr2G02510_001, GSMUA_Achr7G15320_001, GSMUA_Achr3G14570_001, GSMUA_Achr11G14682_001, GSMUA_Achr6G34640_001, GSMUA_Achr2G18140_001, GSMUA_Achr1G14930_001, GSMUA_Achr10G14370_001, GSMUA_Achr3G09470_001, GSMUA_Achr6G11490_001, GSMUA_Achr10G16730_001, GSMUA_Achr6G13100_001, GSMUA_Achr10G21220_001, GSMUA_Achr1G00032_001, GSMUA_Achr9G22620_001, GSMUA_Achr9G21710_001, GSMUA_Achr8G13960_001, GSMUA_Achr7G20700_001, GSMUA_AchrUn_randomG09790_001, GSMUA_AchrUn_randomG19630_001, GSMUA_Achr4G24060_001,
GSMUA_Achr8G26710_001, GSMUA_Achr10G07590_001, GSMUA_Achr3G18830_001, GSMUA_Achr3G22140_001, GSMUA_Achr8G15780_001, GSMUA_Achr9G13170_001, GSMUA_Achr6G15290_001, GSMUA_Achr8G14870_001, GSMUA_Achr9G15100_001, GSMUA_Achr3G26700_001, GSMUA_Achr7G08050_001, GSMUA_Achr10G12360_001, GSMUA_Achr5G21670_001, GSMUA_Achr4G32300_001, GSMUA_AchrUn_randomG00150_001, GSMUA_Achr10G13280_001, GSMUA_Achr10G30120_001, GSMUA_Achr2G12390_001, GSMUA_Achr2G19080_001, GSMUA_Achr3G04310_001, GSMUA_Achr7G16360_001, GSMUA_Achr10G18480_001, GSMUA_Achr11G10440_001, GSMUA_Achr4G33210_001, GSMUA_Achr7G22130_001,
GSMUA_Achr5G02370_001, GSMUA_Achr11G23750_001, GSMUA_Achr5G08970_001, GSMUA_Achr10G28040_001, GSMUA_Achr5G26910_001, GSMUA_Achr6G13390_001, GSMUA_Achr1G13940_001, GSMUA_Achr2G12820_001, GSMUA_Achr10G23580_001, GSMUA_Achr5G02490_001, GSMUA_Achr2G14290_001, GSMUA_Achr6G34130_001, GSMUA_Achr1G14990_001, GSMUA_Achr3G04250_001, GSMUA_Achr3G08590_001, GSMUA_Achr5G10090_001, GSMUA_Achr4G24360_001, GSMUA_Achr3G13710_001, GSMUA_Achr5G26370_001, GSMUA_Achr11G04990_001, GSMUA_Achr6G00270_001, GSMUA_Achr3G06720_001, GSMUA_Achr8G18180_001, GSMUA_Achr4G14970_001, GSMUA_Achr2G09250_001,
GSMUA_Achr2G13020_001, GSMUA_Achr4G27700_001, GSMUA_Achr3G17550_001, GSMUA_Achr3G23990_001, GSMUA_Achr8G05880_001, GSMUA_Achr5G03710_001, GSMUA_Achr3G02230_001, GSMUA_Achr10G08560_001, GSMUA_Achr3G01630_001, GSMUA_Achr11G19990_001, GSMUA_Achr10G22640_001, GSMUA_Achr7G20660_001, GSMUA_AchrUn_randomG13470_001, GSMUA_Achr11G13380_001, GSMUA_Achr4G13080_001, GSMUA_Achr2G04540_001, GSMUA_Achr3G30450_001, GSMUA_Achr4G24610_001, GSMUA_Achr9G02150_001, GSMUA_Achr3G12880_001, GSMUA_Achr2G11680_001, GSMUA_Achr10G17050_001, GSMUA_Achr11G15370_001, GSMUA_Achr4G04570_001, GSMUA_Achr11G24670_001,
GSMUA_Achr1G00500_001, GSMUA_Achr6G34950_001, GSMUA_Achr2G06600_001, GSMUA_Achr7G12920_001, GSMUA_Achr11G22210_001, GSMUA_Achr2G19560_001, GSMUA_Achr4G05570_001, GSMUA_Achr11G11010_001, GSMUA_Achr5G21600_001, GSMUA_Achr8G16670_001, GSMUA_Achr5G11380_001, GSMUA_Achr3G28460_001, GSMUA_Achr3G03030_001, GSMUA_Achr11G09920_001, GSMUA_Achr6G06420_001, GSMUA_Achr11G23990_001, GSMUA_Achr3G11250_001, GSMUA_Achr9G21860_001, GSMUA_Achr8G25820_001, GSMUA_Achr1G24140_001, GSMUA_Achr7G26140_001, GSMUA_Achr4G05870_001, GSMUA_Achr1G14350_001, GSMUA_Achr1G04080_001, GSMUA_AchrUn_randomG10380_001,
GSMUA_Achr1G10110_001, GSMUA_Achr6G13600_001, GSMUA_Achr5G12530_001, GSMUA_AchrUn_randomG11240_001, GSMUA_Achr8G27000_001, GSMUA_Achr9G15870_001, GSMUA_Achr9G18590_001, GSMUA_AchrUn_randomG13910_001, GSMUA_Achr6G12830_001, GSMUA_Achr8G20410_001, GSMUA_Achr1G03260_001, GSMUA_Achr5G13200_001, GSMUA_Achr10G15110_001, GSMUA_Achr1G26000_001, GSMUA_Achr8G19900_001, GSMUA_Achr1G10520_001, GSMUA_Achr5G20270_001, GSMUA_Achr1G15720_001, GSMUA_AchrUn_randomG08750_001, GSMUA_Achr2G03600_001, GSMUA_Achr7G19300_001, GSMUA_Achr2G23190_001, GSMUA_Achr7G14690_001, GSMUA_Achr3G12120_001, GSMUA_Achr1G17860_001,
GSMUA_Achr7G07610_001, GSMUA_Achr4G33500_001, GSMUA_Achr8G24640_001, GSMUA_Achr2G00020_001, GSMUA_Achr4G24320_001, GSMUA_Achr7G05980_001, GSMUA_Achr6G04360_001, GSMUA_Achr1G16280_001, GSMUA_Achr3G00280_001, GSMUA_Achr11G16670_001, GSMUA_Achr3G20920_001, GSMUA_Achr3G22150_001, GSMUA_AchrUn_randomG14560_001, GSMUA_Achr7G11640_001, GSMUA_Achr3G21160_001, GSMUA_Achr3G11580_001, GSMUA_Achr10G14430_001, GSMUA_Achr7G12100_001, GSMUA_Achr5G24610_001, GSMUA_Achr9G26580_001, GSMUA_Achr1G25200_001, GSMUA_Achr11G12820_001, GSMUA_Achr1G23030_001, GSMUA_Achr11G20850_001, GSMUA_Achr3G09330_001,
GSMUA_Achr7G16980_001, GSMUA_Achr11G04300_001, GSMUA_AchrUn_randomG12570_001, GSMUA_Achr10G26230_001, GSMUA_Achr3G12320_001, GSMUA_Achr6G26360_001, GSMUA_Achr1G15730_001, GSMUA_Achr1G17900_001, GSMUA_Achr6G13510_001, GSMUA_Achr4G09550_001, GSMUA_Achr8G20890_001, GSMUA_Achr6G18030_001, GSMUA_Achr7G19290_001, GSMUA_Achr4G21890_001, GSMUA_Achr6G02980_001, GSMUA_Achr10G11720_001, GSMUA_Achr5G09160_001, GSMUA_Achr2G03190_001, GSMUA_Achr8G17690_001, GSMUA_Achr8G34220_001, GSMUA_Achr4G07620_001, GSMUA_Achr10G09380_001, GSMUA_Achr7G08120_001, GSMUA_Achr8G24130_001, GSMUA_Achr2G21720_001,
GSMUA_Achr1G07220_001, GSMUA_Achr8G13290_001, GSMUA_Achr2G00520_001, GSMUA_Achr3G06370_001, GSMUA_Achr11G01710_001, GSMUA_AchrUn_randomG12900_001, GSMUA_Achr3G10010_001, GSMUA_Achr11G11750_001, GSMUA_Achr7G11000_001, GSMUA_Achr3G23130_001, GSMUA_Achr6G26740_001, GSMUA_Achr8G32270_001, GSMUA_Achr11G25230_001, GSMUA_Achr5G02200_001, GSMUA_Achr6G04340_001, GSMUA_Achr3G16910_001, GSMUA_Achr1G07890_001, GSMUA_Achr6G34760_001, GSMUA_Achr9G01560_001, GSMUA_Achr1G10100_001, GSMUA_AchrUn_randomG11820_001, GSMUA_Achr9G17660_001, GSMUA_Achr11G15210_001, GSMUA_Achr8G12130_001, GSMUA_Achr3G27990_001,
GSMUA_Achr4G13890_001, GSMUA_Achr11G20910_001, GSMUA_Achr1G04270_001, GSMUA_Achr4G16350_001, GSMUA_Achr11G14710_001, GSMUA_Achr4G13970_001, GSMUA_Achr7G08140_001, GSMUA_Achr1G04470_001, GSMUA_Achr7G09190_001, GSMUA_Achr9G01220_001, GSMUA_Achr6G35150_001, GSMUA_Achr1G22600_001, GSMUA_Achr5G08720_001, GSMUA_Achr10G20320_001, GSMUA_Achr6G07270_001, GSMUA_Achr8G00790_001, GSMUA_Achr7G10560_001, GSMUA_Achr2G14160_001, GSMUA_Achr3G21290_001, GSMUA_Achr3G07180_001, GSMUA_Achr11G17110_001, GSMUA_Achr9G19550_001, GSMUA_Achr4G25650_001, GSMUA_Achr2G02070_001, GSMUA_Achr8G30840_001,
GSMUA_Achr7G15600_001, GSMUA_Achr11G16290_001, GSMUA_Achr4G00720_001, GSMUA_Achr11G26220_001, GSMUA_Achr3G20710_001, GSMUA_Achr11G02420_001, GSMUA_Achr7G25770_001, GSMUA_Achr4G15410_001, GSMUA_Achr1G03780_001, GSMUA_Achr3G09070_001, GSMUA_Achr6G34200_001, GSMUA_AchrUn_randomG10440_001, GSMUA_Achr10G24070_001, GSMUA_Achr4G27980_001, GSMUA_Achr11G22600_001, GSMUA_Achr7G09070_001, GSMUA_Achr4G12520_001, GSMUA_Achr5G09210_001, GSMUA_Achr6G15400_001, GSMUA_Achr8G23640_001, GSMUA_Achr6G26060_001, GSMUA_Achr9G23770_001, GSMUA_Achr7G17880_001, GSMUA_Achr4G27970_001, GSMUA_AchrUn_randomG17800_001,
GSMUA_Achr1G04010_001, GSMUA_Achr5G05190_001, GSMUA_Achr6G32390_001, GSMUA_Achr10G30290_001, GSMUA_Achr9G16740_001, GSMUA_AchrUn_randomG26880_001, GSMUA_Achr8G13640_001, GSMUA_Achr10G09330_001, GSMUA_Achr11G03290_001, GSMUA_Achr8G30380_001, GSMUA_AchrUn_randomG22990_001, GSMUA_Achr5G28900_001, GSMUA_Achr5G20390_001, GSMUA_Achr11G17750_001, GSMUA_Achr9G09520_001, GSMUA_Achr2G03220_001, GSMUA_Achr3G28150_001, GSMUA_Achr11G13630_001, GSMUA_Achr9G02070_001, GSMUA_Achr5G17890_001, GSMUA_Achr9G00860_001, GSMUA_Achr8G00090_001, GSMUA_Achr11G12670_001, GSMUA_Achr9G16350_001, GSMUA_Achr8G06710_001,
GSMUA_Achr3G20360_001, GSMUA_Achr1G16810_001, GSMUA_AchrUn_randomG01930_001, GSMUA_Achr9G15370_001, GSMUA_Achr5G27320_001, GSMUA_Achr9G28700_001, GSMUA_Achr3G06810_001, GSMUA_Achr3G11240_001, GSMUA_Achr4G08680_001, GSMUA_Achr4G16980_001, GSMUA_Achr2G14720_001, GSMUA_Achr6G27030_001, GSMUA_Achr2G06010_001, GSMUA_Achr11G14620_001, GSMUA_Achr3G21780_001, GSMUA_Achr6G01580_001, GSMUA_Achr6G19710_001, GSMUA_Achr6G26720_001, GSMUA_Achr4G03140_001, GSMUA_Achr6G24830_001, GSMUA_Achr5G12240_001, GSMUA_Achr6G19300_001, GSMUA_Achr10G29730_001, GSMUA_AchrUn_randomG23650_001, GSMUA_Achr10G04980_001,
GSMUA_Achr9G29760_001, GSMUA_Achr3G31780_001, GSMUA_Achr2G17670_001, GSMUA_Achr5G18370_001, GSMUA_Achr7G01410_001, GSMUA_Achr3G05460_001, GSMUA_Achr4G04350_001, GSMUA_Achr9G02170_001, GSMUA_Achr1G07150_001, GSMUA_Achr4G14880_001, GSMUA_AchrUn_randomG21580_001, GSMUA_Achr2G20940_001, GSMUA_Achr6G12770_001, GSMUA_Achr8G10220_001, GSMUA_Achr3G13550_001, GSMUA_Achr9G07220_001, GSMUA_Achr2G03530_001, GSMUA_Achr7G25970_001, GSMUA_Achr10G07610_001, GSMUA_Achr9G28400_001, GSMUA_Achr1G14730_001, GSMUA_Achr3G01390_001, GSMUA_Achr4G05360_001, GSMUA_Achr6G01420_001, GSMUA_Achr1G06640_001,
GSMUA_Achr4G23180_001, GSMUA_Achr4G17140_001, GSMUA_Achr1G05400_001, GSMUA_Achr6G13240_001, GSMUA_Achr5G27500_001, GSMUA_Achr3G19990_001, GSMUA_Achr4G02410_001, GSMUA_Achr10G30450_001, GSMUA_Achr9G07990_001, GSMUA_Achr5G12300_001, GSMUA_Achr6G17840_001, GSMUA_Achr3G05110_001, GSMUA_Achr1G06090_001, GSMUA_Achr1G23980_001, GSMUA_Achr6G33920_001, GSMUA_Achr10G02540_001, GSMUA_Achr2G06310_001, GSMUA_Achr11G00270_001, GSMUA_Achr1G27100_001, GSMUA_Achr10G27880_001, GSMUA_Achr11G01000_001, GSMUA_Achr1G25410_001, GSMUA_Achr3G09020_001, GSMUA_Achr4G30490_001, GSMUA_Achr11G01220_001,
GSMUA_Achr9G12190_001, GSMUA_Achr8G22860_001, GSMUA_Achr1G01570_001, GSMUA_Achr10G06240_001, GSMUA_Achr3G16670_001, GSMUA_Achr10G22530_001, GSMUA_Achr8G12350_001, GSMUA_Achr11G10910_001, GSMUA_Achr8G21860_001, GSMUA_Achr9G00550_001, GSMUA_Achr7G07600_001, GSMUA_Achr11G20570_001, GSMUA_Achr2G14800_001, GSMUA_Achr4G10460_001, GSMUA_Achr1G01950_001, GSMUA_Achr3G25750_001, GSMUA_Achr3G20910_001, GSMUA_Achr9G22710_001, GSMUA_AchrUn_randomG09820_001, GSMUA_Achr6G26500_001, GSMUA_Achr4G01150_001, GSMUA_Achr5G11410_001, GSMUA_Achr5G14870_001, GSMUA_Achr11G20500_001, GSMUA_Achr9G29600_001,
GSMUA_Achr8G00170_001, GSMUA_Achr10G30210_001, GSMUA_Achr4G14280_001, GSMUA_Achr2G13880_001, GSMUA_Achr11G09770_001, GSMUA_Achr6G32840_001, GSMUA_Achr5G24000_001, GSMUA_AchrUn_randomG22590_001, GSMUA_AchrUn_randomG14680_001, GSMUA_Achr1G05810_001, GSMUA_AchrUn_randomG16000_001, GSMUA_Achr3G14190_001, GSMUA_Achr1G08920_001, GSMUA_Achr8G04610_001, GSMUA_Achr7G01270_001, GSMUA_Achr4G27510_001, GSMUA_Achr6G05800_001, GSMUA_Achr9G08260_001, GSMUA_Achr7G26810_001, GSMUA_Achr9G10330_001, GSMUA_Achr6G35220_001, GSMUA_Achr9G28550_001, GSMUA_Achr4G23310_001, GSMUA_Achr5G20060_001, GSMUA_Achr7G18470_001,
GSMUA_Achr5G09020_001, GSMUA_Achr7G01520_001, GSMUA_Achr3G04920_001, GSMUA_AchrUn_randomG25090_001, GSMUA_Achr3G24840_001, GSMUA_Achr2G07300_001, GSMUA_Achr4G11870_001, GSMUA_Achr4G09970_001, GSMUA_Achr2G19790_001, GSMUA_Achr1G06040_001, GSMUA_Achr10G06100_001, GSMUA_Achr4G16860_001, GSMUA_Achr4G10120_001, GSMUA_Achr3G03680_001, GSMUA_Achr4G26570_001, GSMUA_Achr7G01220_001, GSMUA_Achr8G25400_001, GSMUA_Achr9G02140_001, GSMUA_Achr8G11850_001, GSMUA_Achr9G18800_001, GSMUA_Achr8G13010_001, GSMUA_Achr2G14450_001, GSMUA_AchrUn_randomG02690_001, GSMUA_Achr6G08320_001, GSMUA_Achr6G28080_001,
GSMUA_Achr2G05590_001, GSMUA_Achr4G05840_001, GSMUA_Achr11G06200_001, GSMUA_Achr1G09740_001, GSMUA_Achr5G06850_001, GSMUA_Achr5G29550_001, GSMUA_Achr10G13250_001, GSMUA_Achr3G11820_001, GSMUA_Achr1G22550_001, GSMUA_Achr11G09830_001, GSMUA_Achr6G16230_001, GSMUA_Achr8G23210_001, GSMUA_Achr6G00910_001, GSMUA_Achr4G25540_001, GSMUA_Achr6G26320_001, GSMUA_Achr1G24170_001, GSMUA_Achr6G21480_001, GSMUA_AchrUn_randomG05810_001, GSMUA_Achr7G10370_001, GSMUA_AchrUn_randomG00480_001, GSMUA_Achr6G29750_001, GSMUA_Achr1G18530_001, GSMUA_Achr5G26150_001, GSMUA_Achr4G02450_001, GSMUA_Achr8G20980_001,
GSMUA_Achr7G23880_001, GSMUA_Achr9G00490_001, GSMUA_Achr11G26780_001, GSMUA_Achr7G13920_001, GSMUA_Achr6G34630_001, GSMUA_Achr10G19180_001, GSMUA_Achr8G07040_001, GSMUA_Achr5G28350_001, GSMUA_Achr6G12920_001, GSMUA_Achr3G27310_001, GSMUA_Achr3G30210_001, GSMUA_Achr6G20170_001, GSMUA_Achr5G27040_001, GSMUA_Achr6G04070_001, GSMUA_Achr11G25860_001, GSMUA_Achr2G18350_001, GSMUA_Achr10G11990_001, GSMUA_Achr10G26840_001, GSMUA_Achr4G21520_001, GSMUA_Achr3G22680_001, GSMUA_Achr8G20610_001, GSMUA_Achr3G02600_001, GSMUA_Achr8G33260_001, GSMUA_Achr11G14060_001, GSMUA_Achr5G06340_001,
GSMUA_Achr5G04250_001, GSMUA_Achr6G20420_001, GSMUA_Achr10G26410_001, GSMUA_Achr4G32710_001, GSMUA_Achr8G04820_001, GSMUA_Achr6G09470_001, GSMUA_Achr9G06380_001, GSMUA_Achr11G09220_001, GSMUA_Achr7G09440_001, GSMUA_Achr3G06740_001, GSMUA_Achr10G22540_001, GSMUA_Achr10G03210_001, GSMUA_Achr6G18400_001, GSMUA_Achr9G26850_001, GSMUA_Achr3G17250_001, GSMUA_Achr8G24650_001, GSMUA_Achr5G12550_001, GSMUA_Achr5G23930_001, GSMUA_Achr8G13280_001, GSMUA_Achr5G27020_001, GSMUA_Achr2G16660_001, GSMUA_Achr6G00240_001, GSMUA_Achr1G04250_001, GSMUA_Achr1G00760_001, GSMUA_Achr4G07990_001,
GSMUA_Achr11G22190_001, GSMUA_Achr10G17410_001, GSMUA_Achr6G05300_001, GSMUA_Achr5G12520_001, GSMUA_Achr1G23110_001, GSMUA_Achr11G26290_001, GSMUA_Achr1G27070_001, GSMUA_Achr9G30010_001, GSMUA_Achr1G21820_001, GSMUA_Achr3G21740_001, GSMUA_Achr5G10540_001, GSMUA_Achr6G35940_001, GSMUA_Achr10G13510_001, GSMUA_Achr1G08160_001, GSMUA_Achr8G13220_001, GSMUA_Achr11G22070_001, GSMUA_Achr5G26940_001, GSMUA_Achr1G28110_001, GSMUA_Achr9G16670_001, GSMUA_Achr2G17890_001, GSMUA_Achr10G22160_001, GSMUA_Achr3G01220_001, GSMUA_Achr8G26820_001, GSMUA_Achr5G20510_001, GSMUA_Achr3G06880_001,
GSMUA_Achr6G08200_001, GSMUA_Achr4G14260_001, GSMUA_Achr2G15030_001, GSMUA_Achr5G22860_001, GSMUA_Achr11G10030_001, GSMUA_AchrUn_randomG06110_001, GSMUA_Achr8G02790_001, GSMUA_Achr10G21570_001, GSMUA_Achr9G13580_001, GSMUA_Achr3G12350_001, GSMUA_Achr9G25220_001, GSMUA_Achr9G00580_001, GSMUA_Achr11G03710_001, GSMUA_Achr1G22850_001, GSMUA_Achr7G12210_001, GSMUA_Achr11G06540_001, GSMUA_Achr8G23170_001, GSMUA_Achr1G13860_001, GSMUA_Achr1G18290_001, GSMUA_Achr5G03090_001, GSMUA_Achr2G06100_001, GSMUA_AchrUn_randomG05260_001, GSMUA_Achr5G21900_001, GSMUA_Achr10G16490_001, GSMUA_Achr10G31400_001,
GSMUA_Achr10G05520_001, GSMUA_Achr10G13930_001, GSMUA_Achr1G19170_001, GSMUA_Achr8G31090_001, GSMUA_Achr9G02220_001, GSMUA_Achr11G17860_001, GSMUA_Achr7G02560_001, GSMUA_Achr5G16500_001, GSMUA_Achr7G14970_001, GSMUA_Achr3G30770_001, GSMUA_Achr11G03320_001, GSMUA_Achr4G02690_001, GSMUA_Achr8G19410_001, GSMUA_AchrUn_randomG04130_001, GSMUA_Achr9G15000_001, GSMUA_Achr3G30640_001, GSMUA_Achr1G25530_001, GSMUA_Achr8G05970_001, GSMUA_Achr6G06250_001, GSMUA_Achr10G15460_001, GSMUA_Achr8G11270_001, GSMUA_Achr4G08530_001, GSMUA_Achr9G06400_001, GSMUA_Achr5G15460_001, GSMUA_Achr7G09540_001,
GSMUA_Achr3G16510_001, GSMUA_Achr5G24650_001, GSMUA_Achr8G28820_001, GSMUA_Achr2G12060_001, GSMUA_Achr4G06450_001, GSMUA_Achr1G00630_001, GSMUA_AchrUn_randomG17600_001, GSMUA_Achr10G30420_001, GSMUA_Achr5G08170_001, GSMUA_Achr6G09540_001, GSMUA_Achr1G08880_001, GSMUA_Achr5G05310_001, GSMUA_Achr1G14450_001, GSMUA_Achr3G24310_001, GSMUA_Achr10G06120_001, GSMUA_Achr5G19760_001, GSMUA_Achr4G06140_001, GSMUA_Achr6G07840_001, GSMUA_Achr3G31880_001, GSMUA_Achr6G23280_001, GSMUA_Achr4G28110_001, GSMUA_Achr2G18150_001, GSMUA_Achr2G15230_001, GSMUA_Achr8G27520_001, GSMUA_Achr9G24250_001,
GSMUA_Achr6G16240_001, GSMUA_AchrUn_randomG19730_001, GSMUA_Achr8G03770_001, GSMUA_Achr10G25740_001, GSMUA_Achr5G06130_001, GSMUA_Achr2G07510_001, GSMUA_Achr1G08850_001, GSMUA_Achr1G01720_001, GSMUA_Achr8G27770_001, GSMUA_Achr4G06360_001, GSMUA_Achr10G11740_001, GSMUA_Achr4G24940_001, GSMUA_Achr7G03770_001, GSMUA_Achr4G15090_001, GSMUA_Achr1G14940_001, GSMUA_Achr8G22080_001, GSMUA_Achr10G07350_001, GSMUA_Achr5G09420_001, GSMUA_Achr7G21160_001, GSMUA_Achr3G04550_001, GSMUA_Achr10G04860_001, GSMUA_Achr7G01630_001, GSMUA_Achr3G29830_001, GSMUA_Achr7G00610_001, GSMUA_Achr3G25960_001,
GSMUA_Achr7G22020_001, GSMUA_Achr4G22250_001, GSMUA_Achr8G15560_001, GSMUA_Achr7G13490_001, GSMUA_Achr7G24950_001, GSMUA_Achr4G12820_001, GSMUA_Achr1G07170_001, GSMUA_Achr10G03310_001, GSMUA_Achr9G05010_001, GSMUA_Achr1G00130_001, GSMUA_Achr3G24060_001, GSMUA_Achr2G10480_001, GSMUA_Achr9G02410_001, GSMUA_Achr1G14100_001, GSMUA_Achr8G09620_001, GSMUA_Achr11G06240_001, GSMUA_Achr5G26850_001, GSMUA_Achr2G14350_001, GSMUA_Achr2G02170_001, GSMUA_Achr4G07760_001, GSMUA_Achr10G16650_001, GSMUA_Achr2G00920_001, GSMUA_Achr10G12370_001, GSMUA_Achr8G13400_001, GSMUA_Achr4G11300_001,
GSMUA_Achr8G00470_001, GSMUA_Achr9G24550_001, GSMUA_Achr3G07830_001, GSMUA_Achr5G11560_001, GSMUA_Achr10G27110_001, GSMUA_Achr11G20070_001, GSMUA_Achr7G15680_001, GSMUA_Achr2G05770_001, GSMUA_Achr1G15170_001, GSMUA_Achr10G11060_001, GSMUA_Achr7G15750_001, GSMUA_Achr7G13470_001, GSMUA_AchrUn_randomG04090_001, GSMUA_Achr4G12170_001, GSMUA_Achr2G06230_001, GSMUA_Achr6G12620_001, GSMUA_Achr4G14850_001, GSMUA_Achr10G28650_001, GSMUA_AchrUn_randomG17970_001, GSMUA_Achr6G14930_001, GSMUA_Achr3G03440_001, GSMUA_Achr7G01850_001, GSMUA_Achr1G13790_001, GSMUA_Achr8G12240_001, GSMUA_Achr2G11880_001,
GSMUA_Achr5G16610_001, GSMUA_Achr3G14860_001, GSMUA_Achr8G22490_001, GSMUA_Achr8G22940_001, GSMUA_Achr3G10400_001, GSMUA_Achr2G17210_001, GSMUA_Achr1G13440_001, GSMUA_AchrUn_randomG05330_001, GSMUA_Achr9G30440_001, GSMUA_Achr11G19450_001, GSMUA_Achr8G03580_001, GSMUA_Achr7G16810_001, GSMUA_Achr6G11220_001, GSMUA_Achr4G18760_001, GSMUA_Achr1G06440_001, GSMUA_Achr4G06680_001, GSMUA_Achr2G05060_001, GSMUA_Achr8G11280_001, GSMUA_Achr6G17520_001, GSMUA_Achr6G15370_001, GSMUA_Achr8G26380_001, GSMUA_Achr11G24030_001, GSMUA_Achr10G23200_001, GSMUA_Achr1G25910_001, GSMUA_Achr11G24950_001,
GSMUA_Achr8G07380_001, GSMUA_Achr3G08860_001, GSMUA_AchrUn_randomG02220_001, GSMUA_AchrUn_randomG22600_001, GSMUA_Achr10G12570_001, GSMUA_Achr4G27940_001, GSMUA_Achr3G27600_001, GSMUA_Achr3G22980_001, GSMUA_Achr6G20790_001, GSMUA_Achr6G36050_001, GSMUA_Achr10G00110_001, GSMUA_Achr4G25790_001, GSMUA_Achr5G10330_001, GSMUA_Achr11G07050_001, GSMUA_Achr8G21890_001, GSMUA_Achr6G07820_001, GSMUA_Achr7G15960_001, GSMUA_Achr1G18662_001, GSMUA_Achr9G12510_001, GSMUA_Achr9G13590_001, GSMUA_AchrUn_randomG20610_001, GSMUA_Achr7G14210_001, GSMUA_Achr5G02220_001, GSMUA_Achr1G06010_001, GSMUA_Achr11G01410_001,
GSMUA_Achr6G33060_001, GSMUA_Achr5G02690_001, GSMUA_Achr10G06990_001, GSMUA_Achr5G08620_001, GSMUA_Achr11G22380_001, GSMUA_Achr11G23060_001, GSMUA_Achr5G08410_001, GSMUA_Achr4G12800_001, GSMUA_Achr9G21870_001, GSMUA_AchrUn_randomG28670_001, GSMUA_Achr9G04100_001, GSMUA_Achr3G15420_001, GSMUA_Achr1G21910_001, GSMUA_Achr11G07460_001, GSMUA_Achr8G29580_001, GSMUA_Achr5G09610_001, GSMUA_Achr8G31700_001, GSMUA_Achr6G01460_001, GSMUA_Achr4G10760_001, GSMUA_Achr4G20480_001, GSMUA_Achr7G22780_001, GSMUA_Achr4G15670_001, GSMUA_Achr5G05630_001, GSMUA_Achr9G10180_001, GSMUA_Achr8G18600_001,
GSMUA_Achr9G25950_001, GSMUA_Achr8G04850_001, GSMUA_Achr7G01710_001, GSMUA_AchrUn_randomG12030_001, GSMUA_Achr10G08840_001, GSMUA_Achr7G07800_001, GSMUA_Achr6G27350_001, GSMUA_Achr10G15820_001, GSMUA_Achr4G33180_001, GSMUA_Achr9G05000_001, GSMUA_Achr10G18070_001, GSMUA_Achr3G19430_001, GSMUA_Achr3G11090_001, GSMUA_Achr11G04820_001, GSMUA_Achr4G28160_001, GSMUA_Achr6G07020_001, GSMUA_Achr6G29560_001, GSMUA_Achr5G22320_001, GSMUA_Achr6G00250_001, GSMUA_Achr2G07690_001, GSMUA_Achr4G00290_001, GSMUA_Achr10G21800_001, GSMUA_Achr5G14080_001, GSMUA_Achr9G09330_001, GSMUA_Achr9G23250_001,
GSMUA_Achr3G25640_001, GSMUA_Achr8G06970_001, GSMUA_Achr7G01240_001, GSMUA_Achr5G02610_001, GSMUA_Achr9G04442_001, GSMUA_Achr3G13190_001, GSMUA_Achr4G01900_001, GSMUA_Achr6G21300_001, GSMUA_Achr11G18720_001, GSMUA_Achr11G07840_001, GSMUA_Achr8G28510_001, GSMUA_Achr8G23120_001, GSMUA_Achr10G13190_001, GSMUA_AchrUn_randomG00380_001, GSMUA_Achr8G15060_001, GSMUA_Achr11G06310_001, GSMUA_Achr5G16800_001, GSMUA_Achr5G08440_001, GSMUA_Achr9G19840_001, GSMUA_Achr6G22390_001, GSMUA_Achr3G17720_001, GSMUA_Achr8G31400_001, GSMUA_Achr7G00990_001, GSMUA_Achr8G32590_001, GSMUA_Achr1G07950_001,
GSMUA_Achr11G24720_001, GSMUA_Achr6G20072_001, GSMUA_Achr6G12980_001, GSMUA_Achr3G17110_001, GSMUA_Achr5G17610_001, GSMUA_Achr8G10790_001, GSMUA_Achr6G01220_001, GSMUA_Achr10G09570_001, GSMUA_Achr6G18620_001, GSMUA_Achr9G28150_001, GSMUA_Achr3G00900_001, GSMUA_Achr3G19670_001, GSMUA_Achr8G09610_001, GSMUA_Achr10G15100_001, GSMUA_AchrUn_randomG04250_001, GSMUA_Achr2G16400_001, GSMUA_Achr7G06670_001, GSMUA_Achr1G02430_001, GSMUA_Achr6G14590_001, GSMUA_Achr1G25450_001, GSMUA_Achr11G16270_001, GSMUA_Achr6G15800_001, GSMUA_Achr5G07060_001, GSMUA_Achr7G06450_001, GSMUA_Achr9G23230_001,
GSMUA_Achr9G30390_001, GSMUA_Achr9G10430_001, GSMUA_Achr5G04680_001, GSMUA_Achr6G00190_001, GSMUA_Achr10G13080_001, GSMUA_Achr6G16430_001, GSMUA_Achr4G02950_001, GSMUA_Achr8G04840_001, GSMUA_Achr3G12960_001, GSMUA_Achr10G02560_001, GSMUA_Achr9G02000_001, GSMUA_Achr5G19350_001, GSMUA_Achr3G13580_001, GSMUA_Achr6G20510_001, GSMUA_Achr11G00830_001, GSMUA_Achr9G19860_001, GSMUA_Achr8G13690_001, GSMUA_Achr3G26310_001, GSMUA_Achr9G15750_001, GSMUA_Achr5G15470_001, GSMUA_Achr3G16150_001, GSMUA_Achr8G22130_001, GSMUA_Achr2G12880_001, GSMUA_Achr6G08100_001, GSMUA_Achr5G00270_001

Regulon: GSMUA_Achr3G02360_001 targets
